One subsystem of EMBL GEMs Pseudarcicella hirudinis E92 LMG 26720 CCM 7988, a genome-scale metabolic model of Pseudarcicella hirudinis E92 LMG 26720 CCM 7988: 6 reactions and 4 genes.
The model file names no subsystems; reactions are grouped by the subsystem or pathway that their identifiers have in BiGG, VMH, KEGG or MetaCyc, so a group may be only a fragment of its pathway.

1. 4 Hydroxyphenylpyruvateoxygen oxidoreductase, EC 1.13.11.27
   3-(4-Hydroxyphenyl)pyruvate + O2 → CO2 + Homogentisate  (cytosol)
   Genes: WP_092011166.1

2. Homogentisateoxygen 1 2 oxidoreductase  decyclizing, EC 1.13.11.5
   O2 + Homogentisate → H+ + 4 Maleylacetoacetate  (cytosol)
   Genes: WP_092011159.1

3. Maleylacetoacetate isomerase, EC 5.2.1.2
   4 Maleylacetoacetate → 4 Fumarylacetoacetate  (cytosol)

4. Fumarylacetoacetase, EC 3.7.1.2
   H2O + 4 Fumarylacetoacetate → Acetoacetate + Fumarate + H+  (cytosol)
   Genes: WP_092011172.1

5. 4 carboxy 2 hydroxymuconate 6 semialdehyde dehydrogenase, EC 1.2.1.60
   H2O + NAD+ + 2-Hydroxy-5-carboxymethylmuconate-Semialdehyde → 2 H+ + NADH + 5-Carboxymethyl-2-hydroxymuconate  (cytosol)

6. 2-hydroxyhepta-2,4-diene-1,7-dioate isomerase
   2-Hydroxyhepta-2-4-dienedioate ⇌ 2-Oxohept-3-ene-1,7-dioate  (cytosol)
   Genes: WP_092017982.1

Subsystem: Tyrosine metabolism